S-adenosyl-L-methionine biosynthesis in Pseudidiomarina salinarum

Class: Amino-acid biosynthesis. Proteins placed by automatic annotation (unreviewed entries).

Sub-pathway: S-adenosyl-L-methionine from L-methionine
Step 1 of 1: methionine adenosyltransferase (EC 2.5.1.6). Genes: metK (IDSA_09960, A0A094ITE0)
  L-methionine + ATP + H2O = S-adenosyl-L-methionine + phosphate + diphosphate [RHEA:21080]
